L-phenylalanine degradation in Brevundimonas naejangsanensis

Class: Amino-acid degradation. Proteins placed by automatic annotation (unreviewed entries).

Sub-pathway: acetoacetate and fumarate from L-phenylalanine
Step 1 of 6: phenylalanine 4-monooxygenase (EC 1.14.16.1). Genes: DA69_06955 (A0A172Y5K8), D8I30_00360 (A0A494RCH7)
  (6R)-L-erythro-5,6,7,8-tetrahydrobiopterin + L-phenylalanine + O2 = (4aS,6R)-4a-hydroxy-L-erythro-5,6,7,8-tetrahydrobiopterin + L-tyrosine [RHEA:20273]
Step 4 of 6: homogentisate 1,2-dioxygenase (EC 1.13.11.5). Genes: hmgA (DA69_10365, A0A172Y7B6), hmgA (D8I30_07060, A0A494RF68), hmgA (D8I30_11600, A0A494RJW4)
  homogentisate + O2 = 4-maleylacetoacetate + H(+) [RHEA:15449]

Not placed at a step:
Other members. Genes: fahA (D8I30_11595, A0A494RH52)
